One subsystem of AGORA2 Veillonella atypica ACS 134 V Col7a, a genome-scale metabolic model of Veillonella atypica ACS 134 V Col7a, version 2.01: 3 reactions and 4 genes.

1. Alanyl Aminopeptidase (Cys-Gly), EC 3.4.11.1, 3.4.11.2, 3.4.11.23, 3.4.13.-, 3.4.13.18
   L-cysteinylglycine + H2O → L-cysteine + Glycine  (cytosol)
   Genes: HMPREF9684_RS08915 or HMPREF9684_RS02325 or HMPREF9684_RS01295
   Rhea 28786; KEGG R00899; MetaNetX MNXR95828

2. Gamma-glutamyltransferase, EC 2.3.2.2
   L-cysteinylglycine + L-glutamate → Reduced glutathione + H2O  (cytosol)
   MetaNetX MNXR31648

3. trypanothione:hydroperoxide oxidoreductase
   N1,N8-Bis(glutathionyl)spermidine + Hydroperoxide ⇌ H2O + ROH + Trypanothione disulfide  (cytosol)
   Genes: WP_005379753.1

Subsystem: Glutathione metabolism